Pentose phosphate pathway in Clostridium drakei

Class: Carbohydrate degradation. Proteins placed by automatic annotation (unreviewed entries).

Sub-pathway: D-glyceraldehyde 3-phosphate and beta-D-fructose 6-phosphate from D-ribose 5-phosphate and D-xylulose 5-phosphate (non-oxidative stage)
Step 2 of 3: transaldolase (EC 2.2.1.2). Genes: tal (B9W14_24990, A0A2U8DXR5)
  D-sedoheptulose 7-phosphate + D-glyceraldehyde 3-phosphate = D-erythrose 4-phosphate + beta-D-fructose 6-phosphate [RHEA:17053]
